Drug metabolism - cytochrome P450 - Xiphophorus couchianus (Monterrey platyfish)
KEGG pathway xco00982
Organism: Xiphophorus couchianus (Monterrey platyfish) (Eukaryotes > Animals > Fishes > other Teleostei)
The steps and any description are KEGG's general ones. This genome's genes are matched to them by orthology.
Class: Metabolism > Xenobiotics biodegradation and metabolism

[Reactions]
  Morphine (BAN) => Morphine-3-glucuronide. Morphine + UDP-glucuronate <=> Morphine-3-glucuronide + UDP (R08262, EC 2.4.1.17). Catalysed by glucuronosyltransferase: 114146640, 114148868, 114148870, 114152543, 114152544, 114153996, 114153999, 114154000, 114154007, 114154049, 114154781, 114157591.
  Morphine (BAN) => Morphine-6-glucuronide. Morphine + UDP-glucuronate <=> Morphine-6-glucuronide + UDP (R08263, EC 2.4.1.17). Catalysed by glucuronosyltransferase: 114146640, 114148868, 114148870, 114152543, 114152544, 114153996, 114153999, 114154000, 114154007, 114154049, 114154781, 114157591.
  Codeine (USP) => Codeine-6-glucuronide. UDP-glucuronate + Codeine <=> UDP + Codeine-6-glucuronide (R08261, EC 2.4.1.17). Catalysed by glucuronosyltransferase: 114146640, 114148868, 114148870, 114152543, 114152544, 114153996, 114153999, 114154000, 114154007, 114154049, 114154781, 114157591.
  Tamoxifen (INN) => Tamoxifen N-oxide. Tamoxifen + Oxygen + NADPH + H+ <=> Tamoxifen N-oxide + NADP+ + H2O (R08266, EC 1.14.13.8). Catalysed by dimethylaniline monooxygenase (N-oxide forming) / hypotaurine monooxygenase: 114151006, 114151327, 114151350.
  Aldophosphamide => 4-Glutathionyl cyclophosphamide. Aldophosphamide + Glutathione <=> 4-Glutathionyl cyclophosphamide + H2O (R08280, EC 2.5.1.18). Catalysed by glutathione S-transferase: mgst1.2 (114133743), mgst3b (114134770), 114136202, 114136326, 114137824, 114137825, 114137976, 114138930, 114138931, mgst3a (114146463), gstt1b (114147657), 114154717, gstt2 (114154809), 114155690, 114155691, 114155882, 114155883; glutathione S-transferase kappa 1: gstk1 (114142372).
  Aldophosphamide => Alcophosphamide. Aldophosphamide + NADH + H+ <=> Alcophosphamide + NAD+ (R08281, EC 1.1.1.1). Catalysed by S-(hydroxymethyl)glutathione dehydrogenase / alcohol dehydrogenase: 114134194, 114134196, 114134198, 114139137, 114139138.
  Aldophosphamide => Carboxyphosphamide. Aldophosphamide + NAD+ + H2O <=> Carboxyphosphamide + NADH + H+ (R08282, EC 1.2.1.5). Catalysed by aldehyde dehydrogenase (NAD(P)+): aldh3b1 (114147611), aldh3b4 (114154452).
  Aldophosphamide => Carboxyphosphamide. Aldophosphamide + NADP+ + H2O <=> Carboxyphosphamide + NADPH + H+ (R08283, EC 1.2.1.5). Catalysed by aldehyde dehydrogenase (NAD(P)+): aldh3b1, aldh3b4.
  2-Phenyl-1,3-propanediol monocarbamate => 3-Carbamoyl-2-phenylpropionaldehyde. 2-Phenyl-1,3-propanediol monocarbamate + NAD+ <=> 3-Carbamoyl-2-phenylpropionaldehyde + NADH + H+ (R08306, EC 1.1.1.1). Catalysed by S-(hydroxymethyl)glutathione dehydrogenase / alcohol dehydrogenase: 114134194, 114134196, 114134198, 114139137, 114139138.
  3-Carbamoyl-2-phenylpropionaldehyde => 3-Carbamoyl-2-phenylpropionic acid. 3-Carbamoyl-2-phenylpropionaldehyde + NAD+ + H2O <=> 3-Carbamoyl-2-phenylpropionic acid + NADH + H+ (R08307, EC 1.2.1.5). Catalysed by aldehyde dehydrogenase (NAD(P)+): aldh3b1, aldh3b4.
  4-Hydroxy-5-phenyltetrahydro-1,3-oxazin-2-one => 5-Phenyl-1,3-oxazinane-2,4-dione. 4-Hydroxy-5-phenyltetrahydro-1,3-oxazin-2-one + NAD+ <=> 5-Phenyl-1,3-oxazinane-2,4-dione + NADH + H+ (R08310, EC 1.1.1.1). Catalysed by S-(hydroxymethyl)glutathione dehydrogenase / alcohol dehydrogenase: 114134194, 114134196, 114134198, 114139137, 114139138.
  Didemethylcitalopram => Citalopram aldehyde. Didemethylcitalopram + H2O + Oxygen <=> Citalopram aldehyde + Ammonia + Hydrogen peroxide (R08348, EC 1.4.3.4). Catalysed by monoamine oxidase: maoa (114147909), 114149499.
  Citalopram aldehyde => Citalopram propionic acid. Citalopram aldehyde + H2O + Oxygen <=> Citalopram propionic acid + Hydrogen peroxide (R08349, EC 1.2.3.1). Catalysed by aldehyde oxidase: aox6 (114140277).
  Demethylcitalopram => Citalopram aldehyde. Demethylcitalopram + Oxygen + H2O <=> Citalopram aldehyde + Methylamine + Hydrogen peroxide (R08347, EC 1.4.3.4). Catalysed by monoamine oxidase: maoa, 114149499.
  Citalopram (USP/INN) => Citalopram aldehyde. Citalopram + Oxygen + H2O <=> Citalopram aldehyde + Dimethylamine + Hydrogen peroxide (R08346, EC 1.4.3.4). Catalysed by monoamine oxidase: maoa, 114149499.

[Compounds on the reference map, across all species]
Acrolein; Morphine; Hydroxytamoxifen; Codeine; Chloroacetaldehyde; Carbamazepine; Ifosfamide; Lidocaine; Tamoxifen; Methadone; Valproic acid; Oxcarbazepine; 10-Hydroxycarbazepine; Dihydroxycarbazepine; Carbamazepine-10,11-epoxide; Felbamate; Citalopram; 4-Hydroxycyclophosphamide; 4-Ketocyclophosphamide; Aldophosphamide; Carboxyphosphamide; Phosphoramide mustard; Cyclophosphamide; Levomethadyl acetate; 2,6-Dimethylaniline; 4-Glutathionyl cyclophosphamide; Normorphine; alpha-Hydroxytamoxifen; Tamoxifen N-oxide; N-Desmethyltamoxifen; Endoxifen; N,N-Didesmethyltamoxifen; alpha-Hydroxy-N-desmethyltamoxifen; Dechloroethylcyclophosphamide; Alcophosphamide; Nornitrogen mustard; 4-Hydroxyifosfamide; 4-Ketoifosfamide; 2-Dechloroethylifosfamide; Aldoifosfamide; Carboxyifosfamide; Alcoifosfamide; Isophosphoramide mustard; 3-Hydroxylidocaine; Monoethylglycinexylidide; Glycinexylidide; 4-Hydroxy-2,6-dimethylaniline; 2-Amino-3-methylbenzoate; 3-Hydroxymonoethylglycinexylidide; Norcodeine; Codeine-6-glucuronide; Morphine-6-glucuronide; 2-Hydroxyfelbamate; p-Hydroxyfelbamate; 2-Phenyl-1,3-propanediol monocarbamate; 3-Carbamoyl-2-phenylpropionaldehyde; 3-Carbamoyl-2-phenylpropionic acid; Atropaldehyde; 4-Hydroxy-5-phenyltetrahydro-1,3-oxazin-2-one; 5-Phenyl-1,3-oxazinane-2,4-dione; 2-Hydroxycarbamazepine; 3-Hydroxycarbamazepine; 2,3-Dihydroxycarbamazepine; 2-Hydroxyiminostilbene; 2H-Dibenz[b,f]azepin-2-one; Carbamazepine-o-quinone; Citalopram N-oxide; Demethylcitalopram; Didemethylcitalopram; Citalopram propionic acid; Citalopram aldehyde; Morphine-3-glucuronide; 2-n-Propyl-4-pentenoic acid; 4-Hydroxyvalproic acid; 5-Hydroxyvalproic acid; 3-Hydroxyvalproic acid; 3-Oxovalproic acid; 2-n-Propyl-2-pentenoic acid; 2-n-Propyl-3-pentenoic acid; 2-n-Propyl-4-oxopentanoic acid; 2-Propyl-2,4-pentadienoic acid; 2-Propylsuccinic acid; 2-Propylglutaric acid; 2-Ethylidene-1,5-dimethyl-3,3-diphenylpyrrolidine; 2-Ethyl-5-methyl-3,3-diphenyl-1-pyrroline; L-alpha-Acetyl-N-normethadol; L-alpha-Acetyl-N,N-dinormethadol
